Nitrate reduction (assimilation) in Paraburkholderia piptadeniae

Class: Nitrogen metabolism. Proteins placed by automatic annotation (unreviewed entries).

Other members. Genes: nasD (BN2476_850040, A0A1N7SUL1)
